Organism: Arenibacter troitsensis. Proteins placed by automatic annotation (unreviewed entries).

Sub-pathway: D-xylulose 5-phosphate from L-arabinose (bacterial route)
Step 2 of 3: ribulokinase (EC 2.7.1.16). Genes: araB (SAMN03080602_03105, A0A1X7KMS9)
  L-ribulose + ATP = L-ribulose 5-phosphate + ADP + H(+) [RHEA:22072]
  D-ribulose + ATP = D-ribulose 5-phosphate + ADP + H(+) [RHEA:17601]

Pathway: L-arabinose degradation via L-ribulose (carbohydrate degradation) in Arenibacter troitsensis.
